Epigenetic regulation of gene expression by MLL3 and MLL4 complexes

Organism: Gallus gallus
Source: Reactome R-GGA-9818564

Inferred computationally, by protein orthology, from the curated human pathway; names of forms and residue numbers follow that pathway's proteins.

Part of: Epigenetic regulation by WDR5-containing histone modifying complexes
Contains the pathways:
- Epigenetic regulation of adipogenesis genes by MLL3 and MLL4 complexes

Evidence (PubMed): 31128216, 24368734, 27257261, 28732206, 24081332, 34440566, 24126056, 34194626, 30270123

Participating genes (sub-pathways included) (48): A0A8V0YLZ9, ABL1, CDK5, CDK8, CREBBP, EP300, GPS2, H2A-IX, H2AC32, H2AX, H2B-I, H2B-V, H2B-VII, H2B-VIII, H2BK1, H3-I, H3-IX, H4-I, HDAC3, HIST1H2B5L, MED1, MED10, MED12, MED13, MED14, MED16, MED17, MED23, MED24, MED27, MED30, MED31, MED4, MED7, NCOA2, NCOA3, NCOR1, NCOR2, PPARG, PPARGC1A, PPARGC1B, RB1, RCJMB04_27h20, RXRA, SIRT1, TBL1XR1, TBLX1, WTIP